Organism: Macaca mulatta
Source: TargetScanHuman 8.0
Method: default predictions from seed matches in 3' UTRs; a lower score predicts stronger repression; sites lie in this species' sequence aligned to the human 3' UTR, and genes are matched by the human symbol

Cumulative weighted context++ score -0.4 or lower (153):
FAM3C, RPS6KA3, RHOBTB1, NMT2, DCBLD2, LMO3, VAT1, SERP1, UBN2, DDX41, SLC24A4, RET, VWC2, SLC17A6, GAREML, SGCZ, CTC-360G5.1, SASH1, SNTB2, B3GAT1, UQCR10, ITM2C, PPP1CB, SYT13, AKAP19,
ONECUT2, TRARG1, C2H3orf70, RAB8A, SFMBT1, AIF1L, CCDC89, FAAP100, HECTD2, STAM2, SNX18, KIAA0040, SYCE3, GREM1, MITF, TSHZ2, TMEM178A, INSYN2A, CPNE8, KCTD9, MAGI2, COMMD8, MINDY2, RP11-302B13.5, MOSPD1,
RASSF2, TAF11, ADIPOR2, POLD3, TMED8, WASL, PPP1CC, GABRB2, NUP50, GPR45, MBNL1, ZWILCH, RAB6A, JMY, NACC1, TNC, EPS8, RABGAP1L, BMI1, ACTN1, L3MBTL3, LHFPL6, TUB, KCNK15, NPY1R,
RCBTB1, MCF2, PPP2R5A, KCNK12, INHBB, GNAI2, NEBL, PIEZO2, RNF114, C9orf47, ZNF654, PLGRKT, POC1B-GALNT4, MDGA2, HAPLN1, SCRT1, TFAP2E, ABRAXAS2, UBE2H, SLC6A1, GATC, TOB1, TMEM25, RNF139, GLCE,
INSYN2B, DPP6, C7orf25, SNX4, TPD52, SKAP1, RGS17, TSPAN3, MYORG, KLHL29, PCLO, TPBGL, VOPP1, GPR161, TMX1, ST8SIA4, GDE1, HERPUD2, USP32, RIC3, ST8SIA5, SHC4, OTP, VAMP7, COMMD3-BMI1,
LASP1, GNG3, PTPRA, MDGA1, LYSMD3, USP6, KLF9, SAMD12, HIVEP1, SERTAD4, DOLPP1, KIAA1045, KCNIP3, AP1S2, RNF103, SERPINI1, PLCG1, RNF41, OBI1, CDC42SE2, SHANK2, PRKG1, KCNJ6, CHST8, PLCL2,
SPSB1, LYPD6B, ST8SIA1

Score from -0.4 to -0.2 (413):
ABCD2, ABL2, AC010441.1, ACSL1, ADD2, ADGRB3, AFAP1L1, AFF4, AKIRIN1, AL021546.6, AL626787.1, ANKRD27, ANKRD34A, ANKRD40, ANKRD44, AP3M1, APH1B, ARAF, ARF6, ARHGEF12, ARID4B, ARK2C, ATOSA, ATP8B4, B3GAT2,
BBX, BCAT1, BCL11B, BCL9, BEND3, BICD1, BIVM, BMP5, BPNT2, BRCC3, BTG2, C14H11orf87, C4H6orf62, C6orf120, CA2, CABLES1, CACNA1I, CACNB4, CADM2, CALN1, CCDC176, CCDC24, CCDC6, CCN2, CDC20B,
CDCA7L, CDH2, CELF6, CERT1, CHM, CLK3, CLNK, CNOT7, CNTNAP2, COA5, COL1A1, CREBZF, CSMD3, CTD-2207O23.12, CTNND2, CYP7B1, DAZAP1, DBNDD1, DCUN1D1, DCUN1D4, DCX, DDX21, DERL2, DESI2, DHX29,
DKK2, DLG2, DNAAF9, DNAJC13, DNAJC3, DPF3, DUSP18, DUSP5, DYNC1I2, EBF3, EGLN3, EI24, EIF3J, ELL2, ELMO1, ELOVL5, EPHA8, ERC2, ERMP1, FAM13A, FAM171B, FAM20B, FAM217B, FBXL2, FBXO28,
FCHO2, FGD4, FGFR2, FHL5, FHOD3, FLNC, FLRT3, FRMD6, FRZB, FUT9, FYCO1, FZD4, GAB2, GABPA, GALNT13, GALNT3, GALNT4, GAN, GDPD5, GET4, GFPT1, GHITM, GNAI3, GNAO1, GNB1,
GOLT1B, GPAM, GPR153, GPR63, GPRC5B, GRAMD4, GRIP1, GRM1, GRM3, GSKIP, GSX2, GTF2H3, GUCY1A2, HCFC1, HCN3, HLF, HNRNPA3, HOXA1, HOXA10, HOXB3, HOXD10, HOXD8, HP1BP3, HS3ST2, HS3ST3B1,
HS6ST3, HYCC2, IDH3A, IKZF1, INTS6, ISCA2, ITSN1, JADE1, JDP2, KAT8, KCNB1, KCND1, KCNMB4, KCNT1, KCTD16, KIF21B, KIF2A, KIRREL3, KIT, KLF12, KLHDC10, KLHDC8A, KLHL11, KLHL13, L3MBTL4,
LARP4B, LCORL, LGR4, LHX1, LHX4, LHX9, LIPG, LMLN, LMNB1, LMO7, LOC100424899, LPCAT1, LRRC55, LRRFIP1, LRRN1, LYVE1, MAFG, MAN2A1, MARCHF4, MARCKS, MBD6, MBLAC2, MBNL2, MCC, MEGF9,
MID2, MIER3, MINAR1, MME, MPPED2, MRGBP, MSI2, MSL2, MTHFSD, MTMR1, MTMR12, MVB12B, MYO16, MYT1L, NAPEPLD, NAV3, NCAN, NECAB1, NEURL4, NF2, NFATC3, NFIA, NHSL3, NPAS2, NRAS,
NRXN1, NRXN3, NUDT10, NUMB, ORC2, OTUD7B, OTX2, OXSR1, PAG1, PAIP2, PAK3, PALM2AKAP2, PAN3, PBX2, PCDH8, PCMTD2, PDE12, PDE7A, PDE8B, PDGFRA, PEX5L, PHAF1, PHETA1, PHF20, PIK3C2A,
PIK3R1, PLD5, PLPP3, PLPPR4, PLXDC2, PLXNC1, POMGNT1, PPP1R26, PPP2R2A, PPP2R2C, PPP2R4, PPP4R1L, PPP4R2, PPP4R3B, PTPRK, PTPRM, PUM2, PURA, PURB, PVRL1, QSER1, RAB1A, RAB8B, RABEP1, RANBP10,
RAP1GAP, RAPGEF4, RASSF5, RBM18, RBM47, RCC1, RCOR1, RELN, RER1, RHOQ, RICTOR, RIMBP2, RIMS4, RIPOR2, RLIM, RNF149, RNF152, RNF19B, RNF220, RNF38, ROBO1, ROBO2, RORB, RP11-47I22.4, RPS6KA6,
RPS6KB1, RRP1B, RTN3, RUNX2, RYBP, SATB2, SCN2B, SCRT2, SDC2, SEC61A1, SEMA6A, SEPHS1, SERBP1, SERINC5, SERTAD2, SETBP1, SGCD, SGMS2, SH3KBP1, SH3RF1, SHISA6, SHISA9, SHOC2, SIK2, SLAIN2,
SLC12A2, SLC16A10, SLC16A14, SLC18A2, SLC35B2, SLC35F1, SLC38A1, SLC39A1, SLC6A17, SLITRK6, SMCHD1, SMPD3, SMUG1, SNCB, SOCS3, SOCS6, SOCS7, SORBS1, SORCS1, SOST, SOX5, SPECC1L, SPHKAP, SPOCK3, SPRED1,
SPRED2, SRGAP2, SSR1, STXBP1, SV2A, SYNGR1, SYS1, TAC1, TACC1, TBC1D8B, TBC1D9B, TCF12, TCF19, TEAD1, THSD7A, THTPA, TMEM123, TMEM132B, TMEM150C, TMEM151A, TMEM156, TMEM163, TMUB2, TOX3, TP53INP1,
TPCN1, TRIM71, TRIM9, TRIO, TRPC3, TRPM3, TSPAN5, TTC39C, TXNDC5, UBE2E2, UBE2G1, UBE2V2, UBR3, UGT8, USP34, VASH2, VAV3, VSIG8, WASF3, WDR26, WNT2B, XKR7, YIPF6, YPEL2, YY1,
ZBTB11, ZC4H2, ZEB2, ZFX, ZKSCAN1, ZMIZ2, ZNF202, ZNF385A, ZNF462, ZNF518B, ZNF609, ZNF638, ZRANB1

Score weaker than -0.2, or not scored (509):
ABCG4, ABI2, ABLIM3, ACO1, ACSL6, ADAM10, ADAM23, ADAMTS18, ADARB1, ADCY9, ADGRG6, ADGRL1, ADGRL3, ADO, ADRB1, ADRBK2, AFF1, AGAP1, AGO1, AGO3, AGPAT3, AHSA2, AJAP1, AK4, ALG6,
AMMECR1, ANK1, ANKRD13B, ANKRD52, ANKS1B, AP2A1, APEX1, ARHGAP17, ARHGAP32, ARL3, ARPP19, ARRB1, ASAP1, ASIC1, ASXL3, ATRN, ATRX, ATXN1, ATXN2, AZIN1, BAHD1, BAZ2B, BDP1, BIRC6, BRPF3,
BSN, C1orf21, C1orf35, C20orf112, C7orf41, C7orf60, CAB39L, CACNA1G, CACUL1, CALCOCO2, CALM1, CAMKK2, CASK, CBL, CBLB, CBX5, CBX7, CBX8, CC2D1B, CCDC177, CCDC64, CCDC88A, CCNK, CCP110, CDC42BPA,
CDC73, CDH4, CDK8, CDS1, CELF1, CELF5, CENPB, CEP85L, CEP97, CHD6, CHFR, CHL1, CHSY1, CILK1, CLASP2, CLCN3, CLCN5, CLDN2, CLVS1, CNN1, CNNM2, CNOT2, CNOT6L, CNTNAP5, COPS7B,
CPEB2, CREB1, CRKL, CRTAP, CRTC3, CSNK2A1, CTDSPL, CTNNA2, CTTNBP2NL, CUL3, CXorf23, CYB5D1, DAAM1, DACH1, DAGLA, DBN1, DCP2, DDX5, DDX6, DIRAS1, DIRAS2, DKK3, DLST, DNAJA4, DNAJC27,
DNAL1, DNMT3A, DOCK7, DOCK9, DPP9, DPY19L3, DST, EBF1, EFNB2, EIF5A2, ELFN2, ELK4, EPB41L1, EPHA5, EPHA7, ERN1, ETNK1, EXD2, EXOC5, EXTL3, FAM78A, FAM81A, FBN2, FBXO41, FCHSD2,
FGD6, FGF12, FIGN, FLRT2, FOXN3, FOXP2, FRMD4A, FRMD4B, FRMPD4, FUBP1, GABRB3, GALNT1, GAPVD1, GDAP2, GDI1, GFRA1, GINS2, GJA1, GLIPR2, GMEB1, GNA13, GNG4, GNPTG, GOLGA7, GPD1L,
GPR137C, GPR85, GRIA2, GRIK2, GRIK3, GRIN2B, GSK3B, GSPT1, HDAC7, HECTD3, HIC2, HIVEP2, HIVEP3, HMGB1, HOXD4, HPGD, HYCC1, IMPG2, INSIG1, IPMK, IRAG1, ISLR2, JADE2, JAG1, JAKMIP2,
KANSL1, KCNA1, KCNC2, KCND2, KCNE1, KCNH1, KCNH5, KCNK1, KCNK2, KCNN3, KCNQ3, KCNQ4, KCNQ5, KDM2A, KDM3B, KDM5A, KIAA1549, KIF13A, KIF3C, KLF3, KLF8, KLHL23, KMT2A, KPNA1, KPNA4,
KRIT1, KRTAP3-3, LAMP2, LDLRAD4, LGALSL, LIFR, LIMD1, LIN7A, LOC106995343, LOC695935, LOC697670, LOC708994, LRCH1, LRIG1, LRP1B, LRRC1, LRRC7, MALSU1, MAP3K2, MAPK1IP1L, MAPK8IP3, MARK1, MARK2, MBD5, MECP2,
MED1, MED12L, MEF2C, MEF2D, MEMO1, MEPCE, METTL20, METTL21A, METTL24, MFHAS1, MIDEAS, MLLT3, MOGAT3, MPRIP, MTF2, MUL1, MYSM1, NAA15, NAB1, NAGS, NAV1, NBEA, NDRG4, NEXMIF, NFE2L1,
NFIX, NMNAT3, NR1D2, NUFIP2, NUMBL, NUP42, NXF1, ONECUT3, ORC5, OTUB2, P2RY2, PALS2, PARP8, PAX2, PAX5, PCDH17, PCDH9, PCDHA1, PCDHA10, PCDHA11, PCDHA12, PCDHA13, PCDHA2, PCDHA3, PCDHA4,
PCDHA5, PCDHA6, PCDHA7, PCDHA8, PCDHA9, PCDHAC1, PCDHAC2, PCGF2, PDE3A, PDZD4, PGM2L1, PHC3, PHF6, PHYH, PI4K2A, PIAS1, PIGH, PJVK, PKP4, PLCE1, PLCXD3, PLEKHA3, PLEKHG1, PLXNA2, PLXNA4,
PLXND1, POLH, POLR2C, POPDC1, POU2F1, POU3F2, POU3F3, PPARGC1A, PPIG, PPME1, PPP6C, PRKCE, PRLR, PROX1, PRRG3, PSD2, PSD3, PSMC2, PSME4, PTCHD1, PTP4A1, PTPN11, PTPRG, PTPRR, PTPRT,
PTRH2, PUM1, PXN, RAB30, RAD51L3-RFFL, RAD52, RALGAPA2, RAP1GDS1, RARA, RASAL2, RBBP7, RBPJ, REPS2, RFFL, RFX3, RGS20, RIMS1, RIMS3, RORA, RP11-315D16.2, RPA3, RPP14, RPS9, RRP8, RSBN1,
RUNX1T1, RYK, SALL3, SAMD8, SCAI, SCAMP5, SCN1A, SCN4B, SCN8A, SEC14L1, SEC14L2, SEMA5A, SENP2, SESN3, SETD7, SFMBT2, SFXN5, SGSM1, SH3BP4, SH3GL1, SHC1, SHC3, SHMT1, SIAE, SKIL,
SLAIN1, SLC22A23, SLC25A16, SLC38A9, SLC39A14, SLC45A3, SLC5A3, SLC6A6, SLCO5A1, SLF2, SLIT2, SLK, SMG7, SMYD1, SNAPC5, SNX12, SNX13, SOCS4, SOCS5, SOX11, SOX6, SP1, SPAG9, SPAST, SRCIN1,
SREK1, SREK1IP1, SRPX2, SRSF10, SSH1, ST18, STEAP3, STK38, STX1B, STXBP4, STXBP5, SUPT3H, SV2B, SYNE1, SYT1, TANC2, TAOK3, TBC1D12, TBX15, TBX20, TCF20, TCF4, TDP1, TENM3, TGIF2,
THOC2, THRB, TLK2, TMEM184A, TMEM185B, TMEM33, TMEM68, TMTC2, TNIK, TP53INP2, TPM3, TRHDE, TRIP12, TRMO, TSPAN9, TTYH3, UBASH3A, UBE2J1, UBE3A, UBQLN2, UBTD1, UNC13A, USP31, USP45, USP49,
USP9X, VIRMA, VPS13B, VSIG10, VXN, WDR44, WDR47, WDR48, WDR55, WIPF2, WIPI2, XKR4, XPO5, ZBTB10, ZBTB16, ZBTB20, ZBTB34, ZBTB39, ZBTB41, ZC3H12B, ZDHHC18, ZDHHC2, ZDHHC23, ZDHHC8, ZFHX2,
ZFP91, ZFYVE26, ZIC5, ZMIZ1, ZNF236, ZNF280C, ZNF697, ZNF831, ZNFX1

microRNA family: miR-218-5p (seed UGUGCUU)
Members: mml-miR-218-5p UUGUGCUUGAUCUAACCAUGU
